Non-phosphorylated Entner-Doudoroff pathway in Microvirgula aerodenitrificans BE2.4

Genome GCF_003051865.1 (Betaproteobacteria); 2 of 11 orthologous groups present.

- Gld, Glucose 1-dehydrogenase (COG2303; EC 1.1.5.9): DAI18_RS15025 (WP_107889819.1, 536 aa)
  a quinone + D-glucose = D-glucono-1,5-lactone + a quinol
- GarK, Glycerate 2-kinase (COG1929; EC 2.7.1.165): DAI18_RS14600 (WP_028500383.1, 386 aa)
  (R)-glycerate + ATP = (2R)-2-phosphoglycerate + ADP + H(+)
Not found in this genome: Gdh (COG1063), Gnl (COG3386), GntK (COG3265), GntF (COG1070), Gad (COG4948), CutA (COG1529), CutB (COG1319), CutC (COG2080), GckA (COG2379)
